Clusters of the STRING functional association network
Organism: Paenibacillus glucanolyticus

Mostly uncharacterized, incl. L-seryl-tRNA selenium transferase-like, and UbiC transcription regulator-associated: ANA79699.1, ANA79701.1, ANA79702.1, ANA79703.1, ANA79704.1, ANA79705.1, ANA79706.1, ANA79707.1, ANA79708.1, ANA79709.1, ANA79710.1
Mixed, incl. ABC-2 family transporter protein, and Transcription regulator HTH, GntR: ANA79704.1, ANA79705.1, ANA79706.1, ANA79707.1, ANA79708.1
Selenium, and Predicted permease: selA, ANA83252.1, ANA83253.1, selD, ANA83255.1
Mostly uncharacterized, incl. ABC transporter, TroCD-like, and Ferric-uptake regulator: ANA78669.1, ANA79437.1, ANA79438.1, ANA79439.1, ANA79440.1, ANA79441.1, ANA79442.1, ANA79446.1, ANA79447.1, ANA79448.1, ANA79449.1, ANA79450.1, ANA79451.1, ANA79452.1, ANA79453.1, ANA79454.1, ANA79455.1, ANA79456.1, ANA79457.1, ANA79888.1, ANA81771.1, ANA81772.1, ANA81774.1, ANA81921.1, ANA81924.1, ANA81925.1, ANA81926.1, ANA81927.1, mntR, ANA81929.1, ANA81930.1, ANA82555.1, ANA82654.1, ANA82655.1, ANA82656.1, ANA82657.1, ANA82659.1, ANA82660.1, ANA82917.1, ANA82930.1, ANA82931.1, ANA83019.1, ANA83078.1, ANA83079.1, ANA83080.1, ANA83246.1
Mostly uncharacterized, incl. ABC transporter, TroCD-like, and Adhesin B: ANA78669.1, ANA79888.1, ANA81771.1, ANA81772.1, ANA81774.1, ANA81921.1, ANA81924.1, ANA81925.1, ANA81926.1, ANA81927.1, mntR, ANA81929.1, ANA81930.1, ANA82555.1, ANA82654.1, ANA82655.1, ANA82656.1, ANA82657.1, ANA82659.1, ANA82660.1, ANA82917.1, ANA82930.1, ANA82931.1, ANA83019.1, ANA83078.1, ANA83079.1, ANA83080.1, ANA83246.1
Mixed, incl. ABC transporter, TroCD-like, and Adhesin B: ANA78669.1, ANA81924.1, ANA81925.1, ANA81926.1, ANA81927.1, mntR, ANA81929.1, ANA81930.1, ANA82654.1, ANA82655.1, ANA82656.1, ANA82657.1, ANA82659.1, ANA82660.1, ANA82930.1, ANA82931.1, ANA83078.1, ANA83079.1, ANA83080.1, ANA83246.1
Mixed, incl. ABC transporter, TroCD-like, and Adhesin B: ANA81924.1, ANA81925.1, ANA81926.1, mntR, ANA81929.1, ANA81930.1, ANA82654.1, ANA82655.1, ANA82656.1, ANA82657.1, ANA83078.1, ANA83079.1, ANA83080.1
ABC transporter, TroCD-like, and Adhesin B: ANA81924.1, ANA81925.1, ANA81926.1, mntR, ANA82654.1, ANA82655.1, ANA82656.1, ANA82657.1
Thioredoxin, conserved site, and MFS/sugar transport protein: ANA78669.1, ANA81927.1, ANA82930.1, ANA82931.1, ANA83246.1
Ferric-uptake regulator, and Bacterial regulatory protein, arsR family: ANA79888.1, ANA81921.1, ANA82555.1, ANA82917.1, ANA83019.1
Glycosyl hydrolase, family 13, catalytic domain: ANA79534.1, ANA79957.1, ANA80706.1, ANA80719.1, ANA80992.1, ANA82235.1, ANA82997.1
Mostly uncharacterized, incl. MgtC family, and Alkaline phosphatase activity: ANA79437.1, ANA79438.1, ANA79439.1, ANA79440.1, ANA79441.1, ANA79442.1, ANA79446.1, ANA79447.1, ANA79448.1, ANA79449.1, ANA79450.1, ANA79451.1, ANA79452.1, ANA79453.1, ANA79454.1, ANA79455.1, ANA79456.1, ANA79457.1
Mostly uncharacterized, incl. Alkaline phosphatase activity, and Domain of unknown function (DUF4162): ANA79446.1, ANA79447.1, ANA79448.1, ANA79449.1, ANA79450.1, ANA79451.1, ANA79452.1, ANA79453.1, ANA79454.1, ANA79455.1, ANA79456.1, ANA79457.1
Mixed, incl. Domain of unknown function (DUF4162), and Cardiolipin synthase N-terminal: ANA79447.1, ANA79448.1, ANA79449.1, ANA79450.1, ANA79452.1
Mixed, incl. Alkaline phosphatase activity, and Thioredoxin: ANA79453.1, ANA79454.1, ANA79455.1, ANA79456.1, ANA79457.1
Mixed, incl. MgtC family, and Ferric uptake regulator family: ANA79437.1, ANA79438.1, ANA79439.1, ANA79440.1, ANA79441.1, ANA79442.1
Mixed, incl. Transcription regulator HTH, GntR, and Beta-lactamase activity: ANA80048.1, A3958_10395, ANA81055.1, ANA81056.1, ANA81060.1, ANA81061.1, ANA81246.1, ANA81247.1, ANA81249.1, ANA83434.1, ANA81295.1, ANA81296.1, ANA81297.1, ANA81298.1, ANA81299.1, ANA82809.1, ANA82810.1, ANA82811.1, ANA82813.1, ANA82814.1
Mixed, incl. Transcription regulator HTH, GntR, and Beta-lactamase activity: ANA80048.1, A3958_10395, ANA81295.1, ANA81296.1, ANA81297.1, ANA81298.1, ANA81299.1, ANA82809.1, ANA82810.1, ANA82811.1, ANA82813.1, ANA82814.1
Transcription regulator HTH, GntR, and ABC transporter-like, ATP-binding domain: A3958_10395, ANA81295.1, ANA81296.1, ANA81297.1, ANA82809.1, ANA82810.1, ANA82811.1
Mixed, incl. Transposase activity, and Nucleophile aminohydrolases, N-terminal: ANA81055.1, ANA81246.1, ANA81247.1, ANA81249.1, ANA83434.1
Mixed, incl. START-like domain superfamily, and Glyoxalase/Bleomycin resistance protein/Dihydroxybiphenyl dioxygenase: ANA78776.1, ANA78792.1, ANA83302.1, ANA78801.1, ANA78881.1, ANA78882.1, ANA78883.1, ANA78884.1, ANA78885.1, ANA79232.1, ANA79419.1, ANA79420.1, ANA79421.1, azoR, ANA79592.1, ANA79593.1, ANA79594.1, ANA79711.1, ANA79930.1, ANA79931.1, ANA79932.1, ANA79933.1, ANA79934.1, ANA80051.1, ANA83372.1, ANA80287.1, ANA80516.1, ANA80517.1, ANA80851.1, ANA81166.1, ANA81167.1, ANA81827.1, ANA82128.1, ANA82129.1, ANA82421.1, ANA82510.1, A3958_22855, ANA82637.1, ANA82694.1, ANA83283.1
Mixed, incl. START-like domain superfamily, and Sigma-70, region 4: ANA78776.1, ANA83302.1, ANA78801.1, ANA78881.1, ANA78882.1, ANA78883.1, ANA78884.1, ANA78885.1, ANA79232.1, azoR, ANA79592.1, ANA79593.1, ANA79594.1, ANA79930.1, ANA79931.1, ANA79932.1, ANA79933.1, ANA79934.1, ANA80051.1, ANA83372.1, ANA80287.1, ANA80516.1, ANA80517.1, ANA80851.1, ANA81166.1, ANA81167.1, ANA81827.1, ANA82128.1, ANA82129.1, ANA82510.1, A3958_22855, ANA82637.1, ANA82694.1
Mixed, incl. START-like domain superfamily, and Sigma-70, region 4: ANA78776.1, ANA83302.1, ANA78801.1, ANA78881.1, ANA78882.1, ANA78883.1, ANA78884.1, ANA78885.1, ANA79232.1, ANA79933.1, ANA79934.1, ANA80051.1, ANA83372.1, ANA80287.1, ANA80516.1, ANA80517.1, ANA80851.1, ANA81166.1, ANA81167.1, ANA81827.1, ANA82128.1, ANA82129.1, ANA82510.1, ANA82694.1
Mixed, incl. Sigma-70, region 4, and Activator of Hsp90 ATPase homolog 1-like protein: ANA78776.1, ANA83302.1, ANA78801.1, ANA79232.1, ANA79933.1, ANA79934.1, ANA80051.1, ANA83372.1, ANA80287.1, ANA80516.1, ANA80517.1, ANA80851.1, ANA81827.1, ANA82128.1, ANA82129.1, ANA82510.1, ANA82694.1
Mixed, incl. AhpD-like, and Sigma-70, region 4: ANA78776.1, ANA79933.1, ANA79934.1, ANA80287.1, ANA80517.1, ANA82510.1
Glyoxalase-like domain, and Lipid catabolic process: ANA83302.1, ANA78801.1, ANA81827.1, ANA82128.1, ANA82129.1
START-like domain superfamily, and Integrase, catalytic domain: ANA78881.1, ANA78882.1, ANA78883.1, ANA78884.1, ANA78885.1
Mixed, incl. Carbon-sulfur lyase activity, and Flavodoxin-like fold: azoR, ANA79592.1, ANA79593.1, ANA79594.1, A3958_22855, ANA82637.1
Mixed, incl. YdhG-like domain, and Sugar transporter, conserved site: ANA78792.1, ANA79419.1, ANA79420.1, ANA79421.1, ANA79711.1, ANA82421.1, ANA83283.1
Mixed, incl. Helix-turn-helix, type 11, and Regulation of ion transport: ANA78793.1, ANA78794.1, ANA78795.1, ANA78853.1, ANA78977.1, ANA79350.1, ANA79351.1, ANA79352.1, A3958_06065, ANA79573.1, ANA79574.1, ANA79575.1, ANA79576.1, ANA79577.1, ANA79924.1, ANA80417.1, ANA80418.1, ANA80499.1, ANA80539.1, ANA80838.1, ANA80840.1, ANA80964.1, ANA80965.1, ANA81160.1, ANA81161.1, ANA81162.1, ANA81207.1, ANA81208.1, ANA81209.1, ANA81210.1, ANA81331.1
Mixed, incl. Helix-turn-helix, type 11, and DNA damage-inducible protein DinB: ANA78793.1, ANA78794.1, ANA78795.1, ANA78853.1, ANA78977.1, A3958_06065, ANA79573.1, ANA79574.1, ANA79575.1, ANA79576.1, ANA79577.1, ANA80417.1, ANA80418.1, ANA80964.1, ANA80965.1, ANA81160.1, ANA81161.1, ANA81162.1, ANA81207.1, ANA81208.1, ANA81209.1, ANA81210.1, ANA81331.1
Mixed, incl. Helix-turn-helix, type 11, and Bacterial PH domain: ANA78793.1, ANA78794.1, ANA78795.1, ANA78853.1, ANA78977.1, ANA80417.1, ANA80418.1, ANA80964.1, ANA80965.1, ANA81160.1, ANA81161.1, ANA81162.1, ANA81207.1, ANA81208.1, ANA81209.1, ANA81210.1, ANA81331.1
Helix-turn-helix, type 11, and Antibiotic biosynthesis monooxygenase: ANA78793.1, ANA78794.1, ANA78795.1, ANA78853.1, ANA78977.1, ANA80417.1, ANA80418.1, ANA80964.1, ANA80965.1, ANA81331.1
HTH domain, and Enoyl-(Acyl carrier protein) reductase: ANA78853.1, ANA78977.1, ANA80964.1, ANA80965.1, ANA81331.1
Glycoside hydrolase family 65, C-terminal, and Beta-phosphoglucomutase: ANA80503.1, ANA80597.1, ANA80598.1, ANA83405.1, ANA80704.1, ANA82749.1
Mixed, incl. RNA-DNA hybrid ribonuclease activity, and Sucrose-6F-phosphate phosphohydrolase: A3958_06065, ANA79573.1, ANA79574.1, ANA79575.1, ANA79576.1, ANA79577.1
Regulation of ion transport, and Methyltransferase domain: ANA79924.1, ANA80499.1, ANA80539.1, ANA80838.1, ANA80840.1
Mostly uncharacterized, incl. Helix_turn_helix, mercury resistance, and Homoserine kinase activity: ANA78718.1, ANA78755.1, A3958_01825, ANA78962.1, A3958_03490, ANA83319.1, ANA79123.1, ANA79124.1, ANA79152.1, ANA79540.1, ANA79596.1, ANA80071.1, ANA80116.1, ANA80496.1, ANA80583.1, ANA80595.1, ANA80596.1, ANA80738.1, ANA80739.1, ANA80740.1, ANA80831.1, ANA80835.1, ANA80974.1, ANA80975.1, ANA81119.1, ANA81238.1, ANA81239.1, ANA81240.1, ANA81241.1, ANA81242.1, ANA81839.1, ANA82085.1, ANA82086.1, ANA82269.1, ANA83508.1, ANA82378.1, ANA82379.1, ANA82380.1, ANA82391.1, ANA82392.1, ANA82393.1, ANA82394.1, ANA82471.1, ANA82769.1, ANA82770.1, ANA82771.1, ANA83540.1, ANA82772.1, ANA82846.1, ANA83021.1, ANA83022.1
Mostly uncharacterized, incl. Homoserine kinase activity, and Steroid degradation: ANA78718.1, ANA78755.1, ANA78962.1, ANA79596.1, ANA80496.1, ANA80583.1, ANA80595.1, ANA80596.1, ANA81839.1, ANA82085.1, ANA82086.1, ANA83508.1, ANA82378.1, ANA82379.1, ANA82380.1, ANA82391.1, ANA82392.1, ANA82393.1, ANA82394.1, ANA82769.1, ANA82770.1, ANA82771.1, ANA83540.1, ANA82772.1, ANA83021.1, ANA83022.1
Mixed, incl. Homoserine kinase activity, and Spore germination: ANA78755.1, ANA78962.1, ANA80496.1, ANA80583.1, ANA80595.1, ANA80596.1, ANA81839.1, ANA82085.1, ANA82086.1, ANA83508.1, ANA82378.1, ANA82379.1, ANA82380.1, ANA82769.1, ANA82770.1, ANA82771.1, ANA83540.1, ANA82772.1, ANA83021.1, ANA83022.1
